Prephenate biosynthesis in Micromonas commoda

Class: Metabolic intermediate biosynthesis. Proteins placed by automatic annotation (unreviewed entries).

Sub-pathway: prephenate from chorismate
Step 1 of 1: chorismate mutase (EC 5.4.99.5). Genes: MICPUN_102033 (C1FGP1)
  chorismate = prephenate [RHEA:13897]
